A KEGG organism pathway
Organism: Paracoccidioides brasiliensis (Eukaryotes > Fungi > Ascomycetes > Eurotiomycetes)
Derived from the reference map by orthology, which does not show that the pathway is active here.

## Reactions
L-Glutamate => L-Glutamyl 5-phosphate. ATP + L-Glutamate <=> ADP + L-Glutamyl 5-phosphate (R00239, EC 2.7.2.11). Catalysed by glutamate 5-kinase: PADG_05304.
L-Glutamyl 5-phosphate => L-Glutamate 5-semialdehyde. L-Glutamate 5-semialdehyde + Orthophosphate + NADP+ <=> L-Glutamyl 5-phosphate + NADPH + H+ (R03313, EC 1.2.1.41). Catalysed by glutamate-5-semialdehyde dehydrogenase: PADG_05337.

This pathway is Carbapenem biosynthesis - Paracoccidioides brasiliensis.
KEGG pathway pbn00332
Class: Metabolism > Biosynthesis of other secondary metabolites

Carbapenems are broad-spectrum beta-lactam antibiotics, which are often considered as the antibiotics of last resort. A naturally occurring carbapenem, thienamycin, was first discovered in Streptomyces cattleya. This diagram shows how a simple carbapenem, carbapenem-3-carboxylate, is synthesized from malonyl-CoA and pyrroline-5-carboxylate. For structurally complex carbapenems, such as thienamycin, olivanic acid, epi-thienamycin and carbapenems of the OA-6129 group, uncertainty remains about the mechanism and timing for the inversion of the C-5 carbapenam bridgehead, the desaturation of the C-2/C-3 bond and the attachment of the C-2 and C-6 side chains.
